Organism: Halomonas caseinilytica. Proteins placed by automatic annotation (unreviewed entries).

Sub-pathway: ppGpp from GDP
Step 1 of 1: guanosine-3',5'-bis(diphosphate) 3'-diphosphatase (EC 3.1.7.2). Genes: SAMN05192556_106194 (A0A1M6WLL8)
  guanosine 3',5'-bis(diphosphate) + H2O = GDP + diphosphate + H(+) [RHEA:14253]

Pathway: ppGpp biosynthesis (purine metabolism) in Halomonas caseinilytica.
